Pathway: Folate transport and metabolism - Callorhinchus milii (elephant shark)
KEGG pathway cmk04981
Organism: Callorhinchus milii (elephant shark) (Eukaryotes > Animals > other Vertebrates > Cartilaginous fishes)
Projected from a reference pathway through KEGG orthologs, so not all of it need apply to this organism.
Class: Organismal Systems > Digestive system

[Genes]
  zgc:153031 (103179903): zgc:153031 [K00287; EC 1.5.1.3]
  dhfr (103182682): dihydrofolate reductase isoform X1 [K00287; EC 1.5.1.3]
  mthfd1b (103189752): C-1-tetrahydrofolate synthase, cytoplasmic isoform X1 [K00288; EC 1.5.1.5, 3.5.4.9, 6.3.4.3]
  bhmt (103177766): betaine--homocysteine S-methyltransferase 1 [K00544; EC 2.1.1.5]
  zgc:172121 (103177420): homocysteine S-methyltransferase YbgG [K00547; EC 2.1.1.10]
  103178910: methionine synthase isoform X1 [K00548; EC 2.1.1.13]
  121848584: LOW QUALITY PROTEIN: methionine synthase-like [K00548; EC 2.1.1.13]
  tyms (103183452): thymidylate synthase [K00560; EC 2.1.1.45]
  shmt2 (103189062): serine hydroxymethyltransferase, mitochondrial [K00600; EC 2.1.2.1]
  shmt1 (103191185): serine hydroxymethyltransferase, cytosolic [K00600; EC 2.1.2.1]
  fpgs (103184678): folylpolyglutamate synthase, mitochondrial isoform X1 [K01930; EC 6.3.2.17]
  mthfs (103187666): 5,10-methenyltetrahydrofolate synthetase (5-formyltetrahydrofolate cyclo-ligase) [K01934; EC 6.3.3.2]
  abcc1 (103178792): multidrug resistance-associated protein 1 isoform X1 [K05665; EC 7.6.2.3]
  abcc2 (103186569): ATP-binding cassette, subfamily C (CFTR/MRP), member 2 [K05666]
  abcc3 (103188976): ATP-binding cassette, subfamily C (CFTR/MRP), member 3 [K05667]
  wu:fb13g09 (103179272): ATP-binding cassette, subfamily C (CFTR/MRP), member 5 [K05668]
  abcc4 (103176909): ATP-binding cassette, subfamily C (CFTR/MRP), member 4 [K05673]
  103177674: broad substrate specificity ATP-binding cassette transporter ABCG2 isoform X1 [K05681]
  103181128: broad substrate specificity ATP-binding cassette transporter ABCG2 [K05681]
  abcg2c (103181483): broad substrate specificity ATP-binding cassette transporter ABCG2c [K05681]
  103173591: MFS transporter, OCT family, solute carrier family 22 (organic anion transporter), member 6 [K08203]
  folr (103171823): folate receptor isoform X2 [K13649]
  103171988: solute carrier organic anion transporter family, member 2B [K14352]
  slc19a1 (103176855): solute carrier family 19 (folate transporter), member 1 [K14609]
  slc46a1 (103180585): MFS transporter, PCFT/HCP family, solute carrier family 46 (folate transporter), member 1 [K14613]
  zgc:174356 (103181763): MFS transporter, PCFT/HCP family, solute carrier family 46 (folate transporter), member 1 [K14613]
  mthfr (103181396): methylenetetrahydrofolate reductase [K25004; EC 1.5.1.53]
